L-histidine degradation into L-glutamate in Tamaricihabitans halophyticus

Class: Amino-acid degradation. Proteins placed by automatic annotation (unreviewed entries).

Sub-pathway: N-formimidoyl-L-glutamate from L-histidine
Step 1 of 3: histidine ammonia-lyase (EC 4.3.1.3). Genes: EV191_10699 (A0A4R2QXQ5)
  L-histidine = trans-urocanate + NH4(+) [RHEA:21232]
Step 2 of 3: urocanate hydratase (EC 4.2.1.49). Genes: hutU (EV191_10698, A0A4R2QS53)
  4-imidazolone-5-propanoate = trans-urocanate + H2O [RHEA:13101]
Step 3 of 3: imidazolonepropionase (EC 3.5.2.7). Genes: hutI (EV191_10695, A0A4R2QXW3)
  4-imidazolone-5-propanoate + H2O = N-formimidoyl-L-glutamate [RHEA:23660]

Not placed at a step:
Other members. Genes: EV191_12323 (A0A4R2Q427)
